# Nucleotide excision repair - Microcoleus vaginatus
KEGG pathway mvag03420
Organism: Microcoleus vaginatus (Prokaryotes > Bacteria > Cyanobacteriota > Microcoleus)
Genes are placed on KEGG's reference pathway by orthology. The organism may not use every step.
Class: Genetic Information Processing > Replication and repair

Nucleotide excision repair (NER) is a mechanism to recognize and repair bulky DNA damage caused by compounds, environmental carcinogens, and exposure to UV-light. In humans hereditary defects in the NER pathway are linked to at least three diseases: xeroderma pigmentosum (XP), Cockayne syndrome (CS), and trichothiodystrophy (TTD). The repair of damaged DNA involves at least 30 polypeptides within two different sub-pathways of NER known as transcription-coupled repair (TCR-NER) and global genome repair (GGR-NER). TCR refers to the expedited repair of lesions located in the actively transcribed strand of genes by RNA polymerase II (RNAP II). In GGR-NER the first step of damage recognition involves XPC-hHR23B complex together with XPE complex (in prokaryotes, uvrAB complex). The following steps of GGR-NER and TCR-NER are similar.

Genes:
mfd (D0A34_20740): transcription-repair coupling factor [K03723; EC 5.6.2.4]
uvrA (D0A34_10190): excinuclease ABC subunit UvrA [K03701]
uvrB (D0A34_23075): excinuclease ABC subunit UvrB [K03702]
uvrC (D0A34_01060): excinuclease ABC subunit UvrC [K03703]
D0A34_25865: ATP-dependent helicase [K03657; EC 5.6.2.4]
pcrA (D0A34_07405): DNA helicase PcrA [K03657; EC 5.6.2.4]
ligA (D0A34_16050): NAD-dependent DNA ligase LigA [K01972; EC 6.5.1.2]
